Organism: Rattus norvegicus (translated from human by orthology)
Evidence: text mining, prediction, high-throughput screens or automatic expansion of pathway diagrams; not curated as such by hand

Text-mined or predicted regulation:
Transcription factors without a cited paper, each regulates transcription of [this gene product]: A6JIQ4, Nfatc1 [ReMap, DoRothEA confidence D]; Egr1, Ets1, Fos, Foxa1, Gata2, Gata3, Hnf4a, Mitf, Prdm14, Spi1, Tfap2c [PAZAR, DoRothEA confidence D]; Foxp1 [PAZAR, ReMap, DoRothEA confidence B]; Myc [RegNetwork, TRED, DoRothEA confidence D]; Nfkb1 [ENCODE-proximal]

Target: Actr3
Identifier: A0A8I5ZZI1